RNA processing > organelle machinery > pre-mRNA splicing > plastidial RNA splicing > group-II intron splicing > CRS2-CAF splicing factor complexes
Petunia axillaris, MapMan bin assignment (PLAZA 5.0)

Identifier: 16.11.4.1.1.9
Parent bin: RNA processing > organelle machinery > pre-mRNA splicing > plastidial RNA splicing > group-II intron splicing
Child terms with annotated genes: RNA processing > organelle machinery > pre-mRNA splicing > plastidial RNA splicing > group-II intron splicing > CRS2-CAF splicing factor complexes > component CRS2 (1); RNA processing > organelle machinery > pre-mRNA splicing > plastidial RNA splicing > group-II intron splicing > CRS2-CAF splicing factor complexes > component CAF (1)

RNA processing > organelle machinery > pre-mRNA splicing > plastidial RNA splicing > group-II intron splicing > CRS2-CAF splicing factor complexes > component CRS2 (1):
Peaxi162Scf00394g00715

RNA processing > organelle machinery > pre-mRNA splicing > plastidial RNA splicing > group-II intron splicing > CRS2-CAF splicing factor complexes > component CAF (1):
Peaxi162Scf00086g01321
